One subsystem of EMBL GEMs Corynebacterium freneyi DNF00450, a genome-scale metabolic model of Corynebacterium freneyi DNF00450: 3 reactions and 1 gene.
The model file names no subsystems; reactions are grouped by the subsystem or pathway that their identifiers have in BiGG, VMH, KEGG or MetaCyc, so a group may be only a fragment of its pathway.

1. Arabinose reductase, EC 1.1.1.2, 1.1.1.21
   L-Arabinose + H+ + NADPH ⇌ NADP+ + L Arabinitol  (cytosol)
   Genes: WP_035120403.1

2. Inositol catabolic reactions  lumped
   ATP + 2-Inosose → ADP + Dihydroxyacetone phosphate + 2 H+ + Malonate semialdehyde  (cytosol)

3. B phosphoglucomutase, EC 5.4.2.6
   Beta D glucose 6 phosphate ⇌ Beta D Glucose 1 phosphate  (cytosol)

Subsystem: Carbohydrates and related molecules